Pyrimidine metabolism - Roseinatronobacter sp. S2
KEGG pathway pbae00240
Organism: Roseinatronobacter sp. S2 (Prokaryotes > Bacteria > Alphaproteobacteria > Roseinatronobacter)
The steps and any description are KEGG's general ones. This genome's genes are matched to them by orthology.
Class: Metabolism > Nucleotide metabolism

[Pyrimidine degradation, uracil => beta-alanine, thymine => 3-aminoisobutanoate (module M00046, complete in this genome)]
Step 1: Uracil <=> 5,6-Dihydrouracil. 5,6-Dihydrouracil + NAD+ <=> Uracil + NADH + H+ (R00977, EC 1.3.1.1). Catalysed by dihydropyrimidine dehydrogenase (NAD+) subunit PreT: P8S53_17725; dihydropyrimidine dehydrogenase (NAD+) subunit PreA: preA (P8S53_17730).
Step 2: 5,6-Dihydrouracil <=> 3-Ureidopropionate. 5,6-Dihydrouracil + H2O <=> 3-Ureidopropionate (R02269, EC 3.5.2.2). Catalysed by dihydropyrimidinase: hydA (P8S53_17745).
Step 3: 3-Ureidopropionate => beta-Alanine. 3-Ureidopropionate + H2O <=> beta-Alanine + CO2 + Ammonia (R00905, EC 3.5.1.6). Catalysed by beta-ureidopropionase / N-carbamoyl-L-amino-acid hydrolase: P8S53_00580, P8S53_15840, P8S53_16310, P8S53_17740.
Step 4: New starting compound: Thymine <=> (R)-5,6-Dihydrothymine. (R)-5,6-Dihydrothymine + NAD+ <=> Thymine + NADH + H+ (R11026, EC 1.3.1.1). Catalysed by dihydropyrimidine dehydrogenase (NAD+) subunit PreT: P8S53_17725; dihydropyrimidine dehydrogenase (NAD+) subunit PreA: preA.
Step 5: (R)-5,6-Dihydrothymine <=> (R)-3-Ureidoisobutyrate. (R)-5,6-Dihydrothymine + H2O <=> (R)-3-Ureidoisobutyrate (R03055, EC 3.5.2.2). Catalysed by dihydropyrimidinase: hydA.
Step 6: (R)-3-Ureidoisobutyrate => (R)-3-Amino-2-methylpropanoate. (R)-3-Ureidoisobutyrate + H2O <=> (R)-3-Amino-2-methylpropanoate + CO2 + Ammonia (R04666, EC 3.5.1.6). Catalysed by beta-ureidopropionase / N-carbamoyl-L-amino-acid hydrolase: P8S53_00580, P8S53_15840, P8S53_16310, P8S53_17740.

[Pyrimidine deoxyribonucleotide biosynthesis, UDP => dTTP (module M00938, complete in this genome)]
Step 1: UDP => dUDP. dUDP + Thioredoxin disulfide + H2O <=> Thioredoxin + UDP (R02018, EC 1.17.4.1). Catalysed by ribonucleoside-diphosphate reductase alpha chain: P8S53_00330, nrdE (P8S53_05060), P8S53_13415; ribonucleoside-diphosphate reductase beta chain: nrdF (P8S53_05055).
Step 2: dUDP <=> dUTP. ATP + dUDP <=> ADP + dUTP (R02331, EC 2.7.4.6). Catalysed by nucleoside-diphosphate kinase: ndk (P8S53_10190).
Step 3: dUTP => dUMP. dUTP + H2O <=> dUMP + Diphosphate (R02100, EC 3.6.1.23). Catalysed by dUTP diphosphatase: dut (P8S53_10495).
Step 4: dUMP => dTMP. dUMP + 5,10-Methylenetetrahydrofolate <=> Dihydrofolate + dTMP (R02101, EC 2.1.1.45). Catalysed by thymidylate synthase: P8S53_12980.
Step 5: dTMP => dTDP. ATP + dTMP <=> ADP + dTDP (R02094, EC 2.7.4.9). Catalysed by dTMP kinase: tmk (P8S53_13650).
Step 6: dTDP <=> dTTP. ATP + dTDP <=> ADP + dTTP (R02093, EC 2.7.4.6). Catalysed by nucleoside-diphosphate kinase: ndk.

[Pyrimidine ribonucleotide biosynthesis, UMP => UDP/UTP,CDP/CTP (module M00052, complete in this genome)]
Step 1: UMP <=> UDP. ATP + UMP <=> ADP + UDP (R00158, EC 2.7.4.22). Catalysed by uridylate kinase: pyrH (P8S53_14835).
Step 2: UDP <=> UTP. ATP + UDP <=> ADP + UTP (R00156, EC 2.7.4.6). Catalysed by nucleoside-diphosphate kinase: ndk.
Step 3: UTP => CTP. ATP + UTP + Ammonia <=> ADP + Orthophosphate + CTP (R00571, EC 6.3.4.2). Catalysed by CTP synthase: P8S53_03280. Alternatively: ATP + UTP + L-Glutamine + H2O <=> ADP + Orthophosphate + CTP + L-Glutamate (R00573, EC 6.3.4.2). Catalysed by CTP synthase: P8S53_03280.
Step 4: CTP <=> CDP. ATP + CDP <=> ADP + CTP (R00570, EC 2.7.4.6). Catalysed by nucleoside-diphosphate kinase: ndk.

[Deoxyribonucleotide biosynthesis, ADP/GDP/CDP/UDP => dATP/dGTP/dCTP/dUTP (module M00053, complete in this genome)]
Step 1: ADP => dADP. dADP + Thioredoxin disulfide + H2O <=> Thioredoxin + ADP (R02017, EC 1.17.4.1). Catalysed by ribonucleoside-diphosphate reductase alpha chain: P8S53_00330, nrdE, P8S53_13415; ribonucleoside-diphosphate reductase beta chain: nrdF.
Step 2: dADP => dATP. ATP + dADP <=> ADP + dATP (R01137, EC 2.7.4.6). Catalysed by nucleoside-diphosphate kinase: ndk.
Step 3: New starting compound: GDP => dGDP. dGDP + Thioredoxin disulfide + H2O <=> GDP + Thioredoxin (R02019, EC 1.17.4.1). Catalysed by ribonucleoside-diphosphate reductase alpha chain: P8S53_00330, nrdE, P8S53_13415; ribonucleoside-diphosphate reductase beta chain: nrdF.
Step 4: dGDP => dGTP. ATP + dGDP <=> ADP + dGTP (R01857, EC 2.7.4.6). Catalysed by nucleoside-diphosphate kinase: ndk.
Step 5: New starting compound: CDP => dCDP. dCDP + Thioredoxin disulfide + H2O <=> Thioredoxin + CDP (R02024, EC 1.17.4.1). Catalysed by ribonucleoside-diphosphate reductase alpha chain: P8S53_00330, nrdE, P8S53_13415; ribonucleoside-diphosphate reductase beta chain: nrdF.
Step 6: dCDP <=> dCTP. ATP + dCDP <=> ADP + dCTP (R02326, EC 2.7.4.6). Catalysed by nucleoside-diphosphate kinase: ndk.
Step 7: New starting compound: UDP => dUDP. Reaction R02018 (P8S53_00330, nrdE, P8S53_13415, nrdF), as in step 1 of module M00938.
Step 8: dUDP <=> dUTP. Reaction R02331 (ndk), as in step 2 of module M00938.

[De novo pyrimidine biosynthesis, glutamine (+ PRPP) => UMP (module M00051, partly present)]
Step 1: L-Glutamine => Carbamoyl phosphate. 2 ATP + L-Glutamine + HCO3- + H2O <=> 2 ADP + Orthophosphate + L-Glutamate + Carbamoyl phosphate (R00575, EC 6.3.5.5). Catalysed by carbamoyl-phosphate synthase large subunit: carB (P8S53_04555); carbamoyl-phosphate synthase small subunit: carA (P8S53_09985).
Step 2: Carbamoyl phosphate => N-Carbamoyl-L-aspartate. Carbamoyl phosphate + L-Aspartate <=> Orthophosphate + N-Carbamoyl-L-aspartate (R01397, EC 2.1.3.2). Catalysed by aspartate carbamoyltransferase catalytic subunit: P8S53_00845.
Step 3: N-Carbamoyl-L-aspartate <=> (S)-Dihydroorotate. (S)-Dihydroorotate + H2O <=> N-Carbamoyl-L-aspartate (R01993, EC 3.5.2.3). Catalysed by dihydroorotase: pyrC (P8S53_00855), pyrC (P8S53_08480).
Step 4: (S)-Dihydroorotate <=> Orotate. (S)-Dihydroorotate + Quinone <=> Orotate + Hydroquinone (R01868, EC 1.3.5.2). Catalysed by dihydroorotate dehydrogenase: P8S53_07415. Alternatively: (S)-Dihydroorotate + NAD+ <=> Orotate + H+ + NADH (R01869, EC 1.3.1.14). Catalysed by dihydroorotate dehydrogenase electron transfer subunit: P8S53_16300; dihydroorotate dehydrogenase (NAD+) catalytic subunit: P8S53_16305.
Step 5: Orotate + 5-Phospho-alpha-D-ribose 1-diphosphate <=> Orotidine 5'-phosphate. Orotidine 5'-phosphate + Diphosphate <=> Orotate + 5-Phospho-alpha-D-ribose 1-diphosphate (R01870, EC 2.4.2.10). Catalysed by orotate phosphoribosyltransferase: P8S53_08475, P8S53_16315.
Step 6: Orotidine 5'-phosphate => UMP. Orotidine 5'-phosphate <=> UMP + CO2 (R00965, EC 4.1.1.23). Catalysed by orotidine-5'-phosphate decarboxylase: pyrF (P8S53_09630).

[Further reactions]
  Uracil => UMP. UMP + Diphosphate <=> Uracil + 5-Phospho-alpha-D-ribose 1-diphosphate (R00966, EC 2.4.2.9). Catalysed by uracil phosphoribosyltransferase: upp (P8S53_07375).
  UMP => Uridine. UMP + H2O <=> Uridine + Orthophosphate (R00963, EC 3.1.3.5). Catalysed by 5'/3'-nucleotidase: surE (P8S53_06600).
  dUMP => dUDP. ATP + dUMP <=> ADP + dUDP (R02098, EC 2.7.4.9). Catalysed by dTMP kinase: tmk.
  dUMP => Deoxyuridine. dUMP + H2O <=> Deoxyuridine + Orthophosphate (R02102, EC 3.1.3.5, 3.1.3.89). Catalysed by 5'/3'-nucleotidase: surE; 5'-nucleotidase: P8S53_01675.
  Deoxyuridine <=> Uracil. Deoxyuridine + Orthophosphate <=> Uracil + 2-Deoxy-D-ribose 1-phosphate (R02484, EC 2.4.2.4). Catalysed by thymidine phosphorylase: deoA (P8S53_15165).
  dTMP => Thymidine. dTMP + H2O <=> Thymidine + Orthophosphate (R01569, EC 3.1.3.5, 3.1.3.89). Catalysed by 5'/3'-nucleotidase: surE; 5'-nucleotidase: P8S53_01675.
  Thymidine <=> Thymine + 2-Deoxy-D-ribose 1-phosphate. Thymidine + Orthophosphate <=> Thymine + 2-Deoxy-D-ribose 1-phosphate (R01570, EC 2.4.2.4). Catalysed by thymidine phosphorylase: deoA.
  dTTP => dTMP. dTTP + H2O <=> dTMP + Diphosphate (R11323, EC 3.6.1.9, 3.6.1.-). Catalysed by nucleoside triphosphate diphosphatase: mazG (P8S53_06795); nucleoside triphosphate pyrophosphatase: P8S53_01700, P8S53_06200.
  UTP => UMP. UTP + H2O <=> UMP + Diphosphate (R00662, EC 3.6.1.9, 3.6.1.-). Catalysed by nucleoside triphosphate diphosphatase: mazG; nucleoside triphosphate pyrophosphatase: P8S53_01700, P8S53_06200.
  CTP => CMP. CTP + H2O <=> CMP + Diphosphate (R00515, EC 3.6.1.9, 3.6.1.-). Catalysed by nucleoside triphosphate diphosphatase: mazG; nucleoside triphosphate pyrophosphatase: P8S53_01700, P8S53_06200.
  CMP => Cytidine. CMP + H2O <=> Cytidine + Orthophosphate (R00511, EC 3.1.3.5). Catalysed by 5'/3'-nucleotidase: surE.
  CMP <=> CDP. ATP + CMP <=> ADP + CDP (R00512, EC 2.7.4.25). Catalysed by CMP/dCMP kinase: P8S53_11105.
  dCMP => Deoxycytidine. dCMP + H2O <=> Deoxycytidine + Orthophosphate (R01664, EC 3.1.3.5, 3.1.3.89). Catalysed by 5'/3'-nucleotidase: surE; 5'-nucleotidase: P8S53_01675.
  dCMP <=> dCDP. ATP + dCMP <=> ADP + dCDP (R01665, EC 2.7.4.25). Catalysed by CMP/dCMP kinase: P8S53_11105.
  2'-Deoxy-5-hydroxymethylcytidine-5'-diphosphate => 2'-Deoxy-5-hydroxymethylcytidine-5'-triphosphate. 2'-Deoxy-5-hydroxymethylcytidine-5'-diphosphate + ATP <=> 2'-Deoxy-5-hydroxymethylcytidine-5'-triphosphate + ADP (R00139, EC 2.7.4.6). Catalysed by nucleoside-diphosphate kinase: ndk.
  Deoxycytidine => Deoxyuridine. Deoxycytidine + H2O <=> Deoxyuridine + Ammonia (R02485, EC 3.5.4.5). Catalysed by cytidine deaminase: P8S53_07360.
  dCTP => dUTP. dCTP + H2O <=> dUTP + Ammonia (R02325, EC 3.5.4.13). Catalysed by dCTP deaminase: P8S53_11955.
  Cytidine => Uridine. Cytidine + H2O <=> Uridine + Ammonia (R01878, EC 3.5.4.5). Catalysed by cytidine deaminase: P8S53_07360.
  2',3'-Cyclic UMP => 3'-UMP. 2',3'-Cyclic UMP + H2O <=> 3'-UMP (R03538, EC 3.1.4.16). Catalysed by 2',3'-cyclic-nucleotide 2'-phosphodiesterase / 3'-nucleotidase: P8S53_10505; 2',3'-cyclic-nucleotide 2'-phosphodiesterase: P8S53_06430.
  3'-UMP => Uridine. 3'-UMP + H2O <=> Uridine + Orthophosphate (R01877, EC 3.1.3.6). Catalysed by 2',3'-cyclic-nucleotide 2'-phosphodiesterase / 3'-nucleotidase: P8S53_10505; 5'/3'-nucleotidase: surE.
  2',3'-Cyclic CMP => 3'-CMP. 2',3'-Cyclic CMP + H2O <=> 3'-CMP (R03929, EC 3.1.4.16). Catalysed by 2',3'-cyclic-nucleotide 2'-phosphodiesterase / 3'-nucleotidase: P8S53_10505; 2',3'-cyclic-nucleotide 2'-phosphodiesterase: P8S53_06430.
  3'-CMP => Cytidine. 3'-CMP + H2O <=> Cytidine + Orthophosphate (R02370, EC 3.1.3.6). Catalysed by 2',3'-cyclic-nucleotide 2'-phosphodiesterase / 3'-nucleotidase: P8S53_10505; 5'/3'-nucleotidase: surE.

[Modules complete in this genome]
  Pyrimidine degradation, uracil => beta-alanine, thymine => 3-aminoisobutanoate (M00046)
  Pyrimidine ribonucleotide biosynthesis, UMP => UDP/UTP,CDP/CTP (M00052)
  Deoxyribonucleotide biosynthesis, ADP/GDP/CDP/UDP => dATP/dGTP/dCTP/dUTP (M00053)
  Pyrimidine deoxyribonucleotide biosynthesis, UDP => dTTP (M00938)
